MapMan bin: RNA processing > pre-mRNA splicing > U2-type-intron-specific major spliceosome > U4/U6 U5 small nuclear ribonucleoprotein particle (snRNP) > protein factor (USP39)
Species: Calamus simplicifolius
Database: MapMan bin assignment (PLAZA 5.0)
Identifier: 16.2.1.5.4
Parent bin: RNA processing > pre-mRNA splicing > U2-type-intron-specific major spliceosome > U4/U6 U5 small nuclear ribonucleoprotein particle (snRNP)

Genes assigned to this bin (1):
- CALSI_Maker00051190
